Phenylalanine, tyrosine and tryptophan biosynthesis in unclassified Clostridiales 5 (metagenomic species pangenome msp_0319)
Subsystem of Gut microbiome atlas model msp_0319, a genome-scale metabolic model of unclassified Clostridiales 5 (metagenomic species pangenome msp_0319). It holds 18 reactions.
The model file names no subsystems; reactions are grouped by the subsystem or pathway that their identifiers have in BiGG, VMH, KEGG or MetaCyc, so a group may be only a fragment of its pathway.

reaction | equation | compartment | EC | gene rule | PMID
L-Serine hydro-lyase (adding indoleglycerol-phosphate) | L-Serine + indol => H2O + L-Tryptophan | cytosol | 4.2.1.20 | - | -
L-Arogenate hydro-lyase (decarboxylating) | H+ + Pretyrosine => H2O + CO2 + L-Phenylalanine | cytosol | 4.2.1.51, 4.2.1.91 | - | -
L-Aspartate:2-oxoglutarate aminotransferase | Oxaloacetate + Pretyrosine <=> L-Aspartate + Prephenate | cytosol | 2.6.1.57, 2.6.1.78 | - | -
Prephenate hydro-lyase (decarboxylating) | H+ + Prephenate => H2O + CO2 + Phenylpyruvate | cytosol | 4.2.1.51, 4.2.1.91 | - | -
Prephenate:NAD+ oxidoreductase(decarboxylating) | NAD + Prephenate => NADH + CO2 + p-hydroxyphenylpyruvate | cytosol | 1.3.1.12, 1.3.1.43, 1.3.1.52 | - | -
Phosphoenolpyruvate:D-erythrose-4-phosphate | H2O + Phosphoenolpyruvate + D-Erythrose4-phosphate => Phosphate + H+ + DAHP | cytosol | 2.5.1.54, 4.1.2.15 | - | -
2-Dehydro-3-deoxy-D-arabino-heptonate 7-phosphate phosphate-lyase | DAHP => Phosphate + H+ + 5-Dehydroquinate | cytosol | 4.2.3.4, 4.6.1.3 | - | -
3-Dehydroquinate hydro-lyase | 5-Dehydroquinate => H2O + 3-Dehydroshikimate | cytosol | 4.2.1.10 | - | -
Shikimate:NADP+ 5-oxidoreductase | NADP + Shikimate <=> NADPH + H+ + 3-Dehydroshikimate | cytosol | 1.1.1.25, 1.1.1.282 | - | -
(1S,2R)-1-C-(indol-3-yl)glycerol 3-phosphate | Glyceraldehyde3-phosphate + indol => Indoleglycerol phosphate | cytosol | 4.1.2.8, 4.2.1.20 | - | -
ATP:shikimate 3-phosphotransferase | ATP + Shikimate => ADP + 3-phosphoshikimate | cytosol | 2.7.1.71 | - | -
Phosphoenolpyruvate:3-phosphoshikimate | Phosphoenolpyruvate + 3-phosphoshikimate <=> Phosphate + H+ + 5-O--1-Carboxyvinyl-3-phosphoshikimate | cytosol | 2.5.1.19 | - | -
5-O-(1-Carboxyvinyl)-3-phosphoshikimate phosphate-lyase | 5-O--1-Carboxyvinyl-3-phosphoshikimate => Phosphate + H+ + Chorismate | cytosol | 4.2.3.5 | - | -
Chorismate pyruvate-lyase (amino-accepting) | NH3 + Chorismate => H2O + Pyruvate + H+ + Anthranilate | cytosol | 4.1.3.27 | - | -
Chorismate pyruvate-lyase (amino-accepting) | L-Glutamine + Chorismate => Pyruvate + L-Glutamate + H+ + Anthranilate | cytosol | 4.1.3.27 | - | -
Chorismate pyruvatemutase | Chorismate => Prephenate | cytosol | 5.4.99.5 | - | -
N-(5-Phospho-beta-D-ribosyl)anthranilate ketol-isomerase | N-5-phosphoribosyl-anthranilate <=> 1-(2-carboxyphenylamino)-1-deoxyribulose 5-phosphate | cytosol | 5.3.1.24 | - | -
1-(2-Carboxyphenylamino)-1-deoxy-D-ribulose-5-phosphate | H+ + 1-(2-carboxyphenylamino)-1-deoxyribulose 5-phosphate => H2O + CO2 + Indoleglycerol phosphate | cytosol | 4.1.1.48 | - | -